Organism: Thalassiosira pseudonana. Proteins placed by automatic annotation (unreviewed entries).

Sub-pathway: CDP-diacylglycerol from sn-glycerol 3-phosphate
Step 3 of 3: phosphatidate cytidylyltransferase (EC 2.7.7.41). Genes: THAPSDRAFT_19058 (B8C152), THAPSDRAFT_14364 (B8CEZ9), THAPSDRAFT_30747 (B8CG70)
  a 1,2-diacyl-sn-glycero-3-phosphate + CTP + H(+) = a CDP-1,2-diacyl-sn-glycerol + diphosphate [RHEA:16229]

Pathway: CDP-diacylglycerol biosynthesis (phospholipid metabolism) in Thalassiosira pseudonana.
